Pyrimidine catabolism in Streptococcus sp I G2
Subsystem of AGORA2 Streptococcus sp I G2, a genome-scale metabolic model of Streptococcus sp I G2, version 2.01. It holds 11 reactions and 7 genes.

1. dCMP deaminase irreversible (DCMPDAi)
   dCMP + H2O + H+ => dUMP + Ammonium  (cytosol)
   Genes: 1156431.4.peg.713

2. 5-Nucleotidase (dUMP) (NTD1), EC 3.1.3.5, 3.1.3.89
   dUMP + H2O => Deoxyuridine + phosphate  (cytosol)
   Genes: 1156431.4.peg.881
   Rhea 29358; KEGG R02102; MetaNetX MNXR102028

3. DUTP Diphosphatase (DUTPDP), EC 3.6.1.-, 3.6.1.23, 3.6.1.9
   dUTP + H2O => dUMP + H+ + Diphosphate  (cytosol)
   Genes: 1156431.4.peg.1269
   Rhea 10251; KEGG R02100; MetaNetX MNXR97822

4. 5-Nucleotidase (UMP) (NTD2), EC 3.1.3.5
   H2O + UMP => phosphate + Uridine  (cytosol)
   Genes: 1156431.4.peg.881
   Rhea 29362; KEGG R00963; MetaNetX MNXR102032

5. Pyrimidine-Nucleoside Phosphorylase (Uracil) (PYNP2r), EC 2.4.2.2, 2.4.2.3
   phosphate + Uridine <=> alpha-D-Ribose 1-phosphate + uracil  (cytosol)
   Genes: (1156431.4.peg.306 or 1156431.4.peg.1015) or 1156431.4.peg.751
   Rhea 24391; KEGG R01876; MetaNetX MNXR103377

6. pyrimidine nucleoside phosphorylase cytosine (PYNP1r), EC 2.4.2.2
   cytosine + alpha-D-Ribose 1-phosphate <=> Cytidine + phosphate  (cytosol)
   Genes: 1156431.4.peg.751
   MetaNetX MNXR4547

7. Cytidine Deaminase (CYTD), EC 3.5.4.5
   Cytidine + H2O + H+ => Ammonium + Uridine  (cytosol)
   Genes: 1156431.4.peg.749
   Rhea 16072; KEGG R01878; MetaNetX MNXR97039

8. 5-Nucleotidase (dCMP) (NTD3), EC 3.1.3.5, 3.1.3.89
   dCMP + H2O => Deoxycytidine + phosphate  (cytosol)
   Genes: 1156431.4.peg.881
   Rhea 29366; KEGG R01664; MetaNetX MNXR102033

9. Deoxycytidine Deaminase (DCYTD), EC 3.5.4.5
   Deoxycytidine + H2O + H+ => Deoxyuridine + Ammonium  (cytosol)
   Genes: 1156431.4.peg.749
   Rhea 13436; KEGG R02485; MetaNetX MNXR97207

10. 5-Nucleotidase (CMP) (NTD4), EC 3.1.3.5, 3.1.3.91
   CMP + H2O => Cytidine + phosphate  (cytosol)
   Genes: 1156431.4.peg.881
   Rhea 29370; KEGG R00511; MetaNetX MNXR102034

11. 5-Nucleotidase (dTMP) (NTD5), EC 3.1.3.35, 3.1.3.5, 3.1.3.89
   dTMP + H2O => phosphate + Thymidine  (cytosol)
   Genes: 1156431.4.peg.881
   Rhea 11083; KEGG R01569; MetaNetX MNXR102035